Fatty Acid Degradation in Saccharomonospora marina XMU15
Subsystem of EMBL GEMs Saccharomonospora marina XMU15, a genome-scale metabolic model of Saccharomonospora marina XMU15. It holds 3 reactions and 7 genes.
The model file names no subsystems; reactions are grouped by the subsystem or pathway that their identifiers have in BiGG, VMH, KEGG or MetaCyc, so a group may be only a fragment of its pathway.

reaction | equation | compartment | EC | gene rule | PMID
ACOAD1: Acyl-CoA dehydrogenase (butanoyl-CoA) | Crotonoyl-CoA + H+ + NADH => Butanoyl-CoA + NAD+ | cytosol | 1.3.99.2 | WP_009152578.1 or WP_009153876.1 or WP_009155886.1 or WP_009156278.1 | -
ACOAD2: Acyl-CoA dehydrogenase (hexanoyl-CoA) | H+ + Trans-Hex-2-enoyl-CoA + NADH => Hexanoyl-CoA (n-C6:0CoA) + NAD+ | cytosol | 1.3.1.44 | WP_009152578.1 or WP_009156278.1 | -
FACOAL140: Fatty acid  CoA ligase  tetradecanoate | ATP + CoA + Tetradecanoate (n-C14:0) => AMP + Diphosphate + Tetradecanoyl-CoA (n-C14:0CoA) | cytosol | - | WP_009154534.1 or WP_009156088.1 or WP_009156318.1 | -